Organism: Halorubrum aquaticum. Proteins placed by automatic annotation (unreviewed entries).

Member: geranylgeranylglycerol-phosphate geranylgeranyltransferase (EC 2.5.1.42). Genes: SAMN04488066_11412 (A0A1I3BNB5)
  sn-3-O-(geranylgeranyl)glycerol 1-phosphate + (2E,6E,10E)-geranylgeranyl diphosphate = 2,3-bis-O-(geranylgeranyl)-sn-glycerol 1-phosphate + diphosphate [RHEA:18109]
Member: sn-glycerol-1-phosphate dehydrogenase (EC 1.1.1.261). Genes: egsA (SAMN04488066_11765, A0A1I3C1S4)
  sn-glycerol 1-phosphate + NAD(+) = dihydroxyacetone phosphate + NADH + H(+) [RHEA:21412]
  sn-glycerol 1-phosphate + NADP(+) = dihydroxyacetone phosphate + NADPH + H(+) [RHEA:21416]
Member: phosphoglycerol geranylgeranyltransferase (EC 2.5.1.41). Genes: SAMN04488066_10753 (A0A1I3ARW1)
  sn-glycerol 1-phosphate + (2E,6E,10E)-geranylgeranyl diphosphate = sn-3-O-(geranylgeranyl)glycerol 1-phosphate + diphosphate [RHEA:23404]
Member: CDP-2,3-bis-(O-geranylgeranyl)-sn-glycerol synthase (EC 2.7.7.67). Genes: carS (SAMN04488066_10737, A0A1I3AR97)
  2,3-bis-O-(geranylgeranyl)-sn-glycerol 1-phosphate + CTP + H(+) = CDP-2,3-bis-O-(geranylgeranyl)-sn-glycerol + diphosphate [RHEA:25690]

Pathway: glycerophospholipid metabolism (membrane lipid metabolism) in Halorubrum aquaticum.
